UMP biosynthesis via salvage pathway in Anopheles darlingi

Class: Pyrimidine metabolism. Proteins placed by automatic annotation (unreviewed entries).

Sub-pathway: UMP from uridine
Step 1 of 1: uridine/cytidine kinase (EC 2.7.1.48). Genes: ADAC005493 (W5JJ48), ADAC004429 (W5JLR9)
  uridine + ATP = UMP + ADP + H(+) [RHEA:16825]
  cytidine + ATP = CMP + ADP + H(+) [RHEA:24674]

Sub-pathway: uracil from uridine (phosphorylase route)
Step 1 of 1: uridine phosphorylase (EC 2.4.2.3); pyrimidine-nucleoside phosphorylase (EC 2.4.2.2). Genes: ADAC001804 (W5JTZ8)
  uridine + phosphate = alpha-D-ribose 1-phosphate + uracil [RHEA:24388]
